Cell cycle organisation > mitosis and meiosis > meiotic recombination > DNA strand exchange > RPA presynaptic filament assembly factor complex > component RPA1
Amborella trichopoda, MapMan bin assignment (PLAZA 5.0)

Identifier: 13.3.5.4.4.1
Parent bin: Cell cycle organisation > mitosis and meiosis > meiotic recombination > DNA strand exchange > RPA presynaptic filament assembly factor complex

Genes assigned to this bin (3):
- ATR0177G023
- ATR0598G158
- ATR0829G214
